L-kynurenine degradation in Pontimonas salivibrio

Class: Amino-acid degradation. Proteins placed by automatic annotation (unreviewed entries).

Sub-pathway: L-alanine and anthranilate from L-kynurenine
Step 1 of 1: kynureninase (EC 3.7.1.3). Genes: C3B54_11279 (A0A2L2BNQ6)
  L-kynurenine + H2O = anthranilate + L-alanine + H(+) [RHEA:16813]
  3-hydroxy-L-kynurenine + H2O = 3-hydroxyanthranilate + L-alanine + H(+) [RHEA:25143]
